Organism: Lactuca sativa
Source: MapMan bin assignment (PLAZA 5.0)

Subunit alpha (3):
Lsat_1_v5_gn_0_38060, Lsat_1_v5_gn_5_181820, Lsat_1_v5_gn_0_17620

Subunit beta (3):
Lsat_1_v5_gn_4_156041, Lsat_1_v5_gn_4_15480, Lsat_1_v5_gn_8_41680

Subunit gamma (1):
Lsat_1_v5_gn_8_121700

Subunit delta/OSCP (2):
Lsat_1_v5_gn_1_107421, Lsat_1_v5_gn_1_107400

Subunit delta_ (2):
Lsat_1_v5_gn_4_38461, Lsat_1_v5_gn_7_11940

Subunit epsilon (2):
Lsat_1_v5_gn_4_88780, Lsat_1_v5_gn_5_137500

MapMan bin: Cellular respiration > oxidative phosphorylation > ATP synthase complex > peripheral MF1 subcomplex
Identifier: 2.4.6.2
Parent bin: Cellular respiration > oxidative phosphorylation > ATP synthase complex
Child terms with annotated genes: Cellular respiration > oxidative phosphorylation > ATP synthase complex > peripheral MF1 subcomplex > subunit alpha (3); Cellular respiration > oxidative phosphorylation > ATP synthase complex > peripheral MF1 subcomplex > subunit beta (3); Cellular respiration > oxidative phosphorylation > ATP synthase complex > peripheral MF1 subcomplex > subunit gamma (1); Cellular respiration > oxidative phosphorylation > ATP synthase complex > peripheral MF1 subcomplex > subunit delta/OSCP (2); Cellular respiration > oxidative phosphorylation > ATP synthase complex > peripheral MF1 subcomplex > subunit delta_ (2); Cellular respiration > oxidative phosphorylation > ATP synthase complex > peripheral MF1 subcomplex > subunit epsilon (2)
